# Alclometasone Action Pathway (SMP0126158)

Organism: Homo sapiens
Category: Drug Action

## Reactions among these elements
1. Arachidonic acid + 2 Oxygen => Prostaglandin G2; enzyme: Prostaglandin G/H synthase 1 (PTGS1), Prostaglandin G/H synthase 2 (PTGS2)
2. Prostaglandin G2 => Prostaglandin H2 + Water; enzyme: Prostaglandin G/H synthase 1 (PTGS1), Prostaglandin G/H synthase 2 (PTGS2)
3. Prostaglandin H2 => Prostaglandin F2a; enzyme: Aldo-keto reductase family 1 member C3 (AKR1C3)
4. Prostaglandin H2 => Thromboxane A2; enzyme: Thromboxane-A synthase  (TBXAS1)
5. Prostaglandin H2 => Prostaglandin I2; enzyme: Prostacyclin synthase (PTGIS)
6. Prostaglandin H2 => Prostaglandin E2; enzyme: Prostaglandin E synthase (PTGES)
7. Prostaglandin E2 + NADPH => Prostaglandin F2a + NADP; enzyme: Carbonyl reductase [NADPH] 1 (CBR1)
8. Prostaglandin H2 => Prostaglandin D2; enzyme: Prostaglandin-H2 D-isomerase (PTGDS)
9. Prostaglandin D2 + NADPH => 11-Epi-PGF2a + NADP; enzyme: Aldo-keto reductase family 1 member C3 (AKR1C3)
10. Arachidonic acid => Prostaglandin G2; enzyme: Prostaglandin G/H synthase 1 (PTGS1), Prostaglandin G/H synthase 2 (PTGS2)
11. Arachidonic acid => Prostaglandin H2; enzyme: Prostaglandin G/H synthase 1 (PTGS1), Prostaglandin G/H synthase 2 (PTGS2)

## Proteins
Glucocorticoid receptor (NR3C1, P04150); Transcription factor AP-1 (JUN, P05412); Prostaglandin G/H synthase 2 (PTGS2, P35354); Annexin A1 (ANXA1, P04083); Cytosolic phospholipase A2 (PLA2G4A, P47712); ATP-binding cassette sub-family A member 1 (ABCA1, O95477); Prostaglandin G/H synthase 1 (PTGS1, P23219); Thromboxane-A synthase (TBXAS1, P24557); Prostacyclin synthase (PTGIS, Q16647); Prostaglandin E synthase (PTGES, O14684); Prostaglandin-H2 D-isomerase (PTGDS, P41222); Aldo-keto reductase family 1 member C3 (AKR1C3, P42330); Carbonyl reductase [NADPH] 1 (CBR1, P16152); Heat shock protein HSP 90-alpha (HSP90AA1, P07900); Heat shock 70 kDa protein 1A/1B (HSPA1A, P08107); Peptidyl-prolyl cis-trans isomerase FKBP4 (FKBP4, Q02790); Phospholipase A2 (PLA2G1B, P04054)

## Genes in the diagram
NFKB1

## Compounds and other labels in the diagram
11-Epi-PGF2a; Acceptor; Activation; Alclometasone; Arachidonic acid; Calcium; Glutathione; Inhibition; Linoleic acid; LysoPC(18:0/0:0); NADP; NADPH; Oxygen; PC(18:0/20:4(5Z,8Z,11Z,14Z)); Promoter; Prostaglandin D2; Prostaglandin E2; Prostaglandin F2a; Prostaglandin G2; Prostaglandin H2; Prostaglandin I2; Protein; Reduced acceptor; Thromboxane A2; Translocates; Water

## Summary
Alclometasone is a synthetic glucocorticoid steroid for topical use in the relief of the inflammatory and pruritic manifestations of corticosteroid-responsive dermatoses. Alclometasone is a selective glucocorticoid receptor agonist. The exact mechanism of the anti-inflammatory action is still unclear. It is likely that by binding to the glucocorticoid receptor, it influences transcription factors AP-1 and NF-kB to block the transcription of COX-2/prostaglandin G/H synthase 2 which reduces the amount of prostanoids being produced from arachidonic acid. Prostanoids such as PGI2 and thromboxane A2 influence the effects of inflammation through vasoconstriction/dilation, pain sensitivity, and platelet aggregation. Aclometasone also affects the promoter of annexin-1, an important inflammatory protein as it affects leukocytes and blocks phospholipase A2 which reduces the amount of arachidonic acid being cleaved from the phospholipid bilayer. Reducing the amount of arachidonic acid formed further decreases the concentrations of prostanoids mentioned calming inflammation. Alclometasone is administered as a topical cream or ointment.

## References
PMID 29126136, PMID 2512924, PMID 1907252, PMID 1734857, PMID 8181472, PMID 8473346, PMID 1380156, PMID 1714723, PMID 1730669, PMID 7925341, PMID 8185632, PMID 11281454, PMID 11780052, PMID 9305847